Organism: Adhaeribacter radiodurans KUDC8001, genome GCF_014075995.1 (Bacteroidota); 22 of 26 orthologous groups of one pathway present.

- AlaS, Alanyl-tRNA synthetase (COG0013; EC 6.1.1.7): HUW48_RS12090 (WP_182415911.1, 880 aa)
  tRNA(Ala) + L-alanine + ATP = L-alanyl-tRNA(Ala) + AMP + diphosphate
- AsnS, Aspartyl/asparaginyl-tRNA synthetase (COG0017; EC 6.1.1.22): HUW48_RS19660 (WP_182412564.1, 462 aa)
  tRNA(Asn) + L-asparagine + ATP = L-asparaginyl-tRNA(Asn) + AMP + diphosphate + H(+)
- ArgS, Arginyl-tRNA synthetase (COG0018; EC 6.1.1.19): HUW48_RS20925 (WP_182412789.1, 597 aa)
  tRNA(Arg) + L-arginine + ATP = L-arginyl-tRNA(Arg) + AMP + diphosphate
- AspS, Aspartyl-tRNA synthetase (COG0173; EC 6.1.1.12): HUW48_RS03050 (WP_182414271.1, 581 aa)
  tRNA(Asp) + L-aspartate + ATP = L-aspartyl-tRNA(Asp) + AMP + diphosphate
- CysS, Cysteinyl-tRNA synthetase (COG0215; EC 6.1.1.16): HUW48_RS03000 (WP_182416254.1, 493 aa)
  tRNA(Cys) + L-cysteine + ATP = L-cysteinyl-tRNA(Cys) + AMP + diphosphate
- GatA, Asp-tRNAAsn/Glu-tRNAGln amidotransferase A subunit or related amidase (COG0154; EC 6.3.5.7): HUW48_RS06705 (WP_182414943.1, 543 aa), HUW48_RS20030 (WP_182412634.1, 479 aa)
  L-glutamyl-tRNA(Gln) + L-glutamine + ATP + H2O = L-glutaminyl-tRNA(Gln) + L-glutamate + ADP + phosphate + H(+)
- GatB, Asp-tRNAAsn/Glu-tRNAGln amidotransferase B subunit (COG0064): HUW48_RS12085 (WP_246343853.1, 492 aa)
- GatC, Asp-tRNAAsn/Glu-tRNAGln amidotransferase C subunit (COG0721): HUW48_RS19505 (WP_182412534.1, 95 aa)
- GRS1, Glycyl-tRNA synthetase (COG0423; EC 6.1.1.14): HUW48_RS25015 (WP_182413523.1, 500 aa)
  tRNA(Gly) + glycine + ATP = glycyl-tRNA(Gly) + AMP + diphosphate
- HisS, Histidyl-tRNA synthetase (COG0124; EC 6.1.1.21): HUW48_RS13255 (WP_182416127.1, 488 aa)
  tRNA(His) + L-histidine + ATP = L-histidyl-tRNA(His) + AMP + diphosphate + H(+)
- IleS, Isoleucyl-tRNA synthetase (COG0060; EC 6.1.1.5): HUW48_RS25025 (WP_182413525.1, 1133 aa)
  tRNA(Ile) + L-isoleucine + ATP = L-isoleucyl-tRNA(Ile) + AMP + diphosphate
- LeuS, Leucyl-tRNA synthetase (COG0495; EC 6.1.1.4): HUW48_RS09790 (WP_182415493.1, 981 aa)
  tRNA(Leu) + L-leucine + ATP = L-leucyl-tRNA(Leu) + AMP + diphosphate
- LysU, Lysyl-tRNA synthetase (class II) (COG1190; EC 6.1.1.6): HUW48_RS04880 (WP_182414605.1, 512 aa)
  tRNA(Lys) + L-lysine + ATP = L-lysyl-tRNA(Lys) + AMP + diphosphate
- MetG, Methionyl-tRNA synthetase (COG0143; EC 6.1.1.10): HUW48_RS16860 (WP_182412059.1, 679 aa)
  tRNA(Met) + L-methionine + ATP = L-methionyl-tRNA(Met) + AMP + diphosphate
- PheS, Phenylalanyl-tRNA synthetase alpha subunit (COG0016; EC 6.1.1.20): HUW48_RS17750 (WP_182412212.1, 344 aa), HUW48_RS21805 (WP_182412941.1, 341 aa)
  tRNA(Phe) + L-phenylalanine + ATP = L-phenylalanyl-tRNA(Phe) + AMP + diphosphate + H(+)
- PheT, Phenylalanyl-tRNA synthetase beta subunit (COG0072; EC 6.1.1.20): HUW48_RS04390 (WP_182414514.1, 804 aa)
  tRNA(Phe) + L-phenylalanine + ATP = L-phenylalanyl-tRNA(Phe) + AMP + diphosphate + H(+)
- ProS, Prolyl-tRNA synthetase (COG0442; EC 6.1.1.15): HUW48_RS01395 (WP_182413974.1, 491 aa)
  tRNA(Pro) + L-proline + ATP = L-prolyl-tRNA(Pro) + AMP + diphosphate
- SerS, Seryl-tRNA synthetase (COG0172; EC 6.1.1.11): HUW48_RS13055 (WP_182416089.1, 425 aa)
  (1) tRNA(Ser) + L-serine + ATP = L-seryl-tRNA(Ser) + AMP + diphosphate + H(+). (2) tRNA(Sec) + L-serine + ATP = L-seryl-tRNA(Sec) + AMP + diphosphate + H(+)
- TrpS, Tryptophanyl-tRNA synthetase (COG0180; EC 6.1.1.2): HUW48_RS05275 (WP_182414678.1, 326 aa)
  tRNA(Trp) + L-tryptophan + ATP = L-tryptophyl-tRNA(Trp) + AMP + diphosphate + H(+)
- TyrS, Tyrosyl-tRNA synthetase (COG0162; EC 6.1.1.1): HUW48_RS10385 (WP_182415602.1, 435 aa)
  tRNA(Tyr) + L-tyrosine + ATP = L-tyrosyl-tRNA(Tyr) + AMP + diphosphate + H(+)
- ThrS, Threonyl-tRNA synthetase (COG0441; EC 6.1.1.3): HUW48_RS10305 (WP_182415590.1, 646 aa)
  tRNA(Thr) + L-threonine + ATP = L-threonyl-tRNA(Thr) + AMP + diphosphate + H(+)
- ValS, Valyl-tRNA synthetase (COG0525; EC 6.1.1.9): HUW48_RS19370 (WP_182412508.1, 875 aa)
  tRNA(Val) + L-valine + ATP = L-valyl-tRNA(Val) + AMP + diphosphate
Not found in this genome: GlyS (COG0751), GlyQ (COG0752), LysS (COG1384), SepRS (COG2024)

Pathway or system: Aminoacyl-tRNA synthetases.
